Glyoxylate cycle in Roseivivax marinus

Class: Carbohydrate metabolism. Proteins placed by automatic annotation (unreviewed entries).

Sub-pathway: (S)-malate from isocitrate
Step 2 of 2: malate synthase (EC 2.3.3.9). Genes: glcB (ATO8_11449, W4HKW2)
  glyoxylate + acetyl-CoA + H2O = (S)-malate + CoA + H(+) [RHEA:18181]
